Organism: Nitrosomonas mobilis. Proteins placed by automatic annotation (unreviewed entries).

Sub-pathway: L-serine from 3-phospho-D-glycerate
Step 2 of 3: phosphoserine transaminase (EC 2.6.1.52). Genes: serC (NSMM_800063, A0A1G5SKH1)
  O-phospho-L-serine + 2-oxoglutarate = 3-phosphooxypyruvate + L-glutamate [RHEA:14329]
  4-(phosphooxy)-L-threonine + 2-oxoglutarate = (R)-3-hydroxy-2-oxo-4-phosphooxybutanoate + L-glutamate [RHEA:16573]
Step 3 of 3: phosphoserine phosphatase (EC 3.1.3.3). Genes: serB (NSMM_370054, A0A1G5SDL1)
  O-phospho-L-serine + H2O = L-serine + phosphate [RHEA:21208]
  O-phospho-D-serine + H2O = D-serine + phosphate [RHEA:24873]

Pathway: L-serine biosynthesis (amino-acid biosynthesis) in Nitrosomonas mobilis.
